Disease: immunodeficiency 86
Species: Mus musculus
Database: Rat Genome Database disease ontology annotations
Description: A T cell deficiency that is characterized by susceptibility to mycobacterial disease after exposure to BCG vaccine and that has material basis in homozygous mutation in the SPPL2A gene on chromosome 15q21.
Identifier: DOID:0061056
Synonyms: IMD86; immunodeficiency 86, mycobacteriosis
Parent terms: is a autosomal recessive disease; is a T cell deficiency; is a Mycobacterium Infections
Evidence codes: ISO sequence orthology

Genes annotated directly (1):
- Sppl2a (signal peptide peptidase like 2A): ISO from ClinVar; ISO from OMIM
